Pathway: Vitamin B6 metabolism - Parolsenella catena
KEGG pathway pcat00750
Organism: Parolsenella catena (Prokaryotes > Bacteria > Actinomycetota > Parolsenella)
Genes are placed on KEGG's reference pathway by orthology. The organism may not use every step.
Class: Metabolism > Metabolism of cofactors and vitamins

[Reactions]
2-Oxo-3-hydroxy-4-phosphobutanoate <=> O-Phospho-4-hydroxy-L-threonine. O-Phospho-4-hydroxy-L-threonine + 2-Oxoglutarate <=> 2-Oxo-3-hydroxy-4-phosphobutanoate + L-Glutamate (R05085, EC 2.6.1.52). Catalysed by phosphoserine aminotransferase: serC (Pcatena_09970).
D-Ribose 5-phosphate + D-Glyceraldehyde 3-phosphate + L-Glutamine => Pyridoxal phosphate. D-Ribose 5-phosphate + D-Glyceraldehyde 3-phosphate + L-Glutamine <=> Pyridoxal phosphate + L-Glutamate + 3 H2O + Orthophosphate (R10089, EC 4.3.3.6). Catalysed by pyridoxal 5'-phosphate synthase pdxS subunit: pdxS (Pcatena_09630); pyridoxal 5'-phosphate synthase pdxT subunit: pdxT (Pcatena_09640).
O-Phospho-4-hydroxy-L-threonine => 4-Hydroxy-L-threonine. O-Phospho-4-hydroxy-L-threonine + H2O <=> 4-Hydroxy-L-threonine + Orthophosphate (R05086, EC 4.2.3.1). Catalysed by threonine synthase: thrC (Pcatena_11090).
Pyridoxal => Pyridoxal phosphate. ATP + Pyridoxal <=> ADP + Pyridoxal phosphate (R00174, EC 2.7.1.35). Catalysed by pyridoxine kinase: pdxK (Pcatena_00240).
Pyridoxine => Pyridoxine phosphate. ATP + Pyridoxine <=> ADP + Pyridoxine phosphate (R01909, EC 2.7.1.35). Catalysed by pyridoxine kinase: pdxK.
Pyridoxamine => Pyridoxamine phosphate. ATP + Pyridoxamine <=> ADP + Pyridoxamine phosphate (R02493, EC 2.7.1.35). Catalysed by pyridoxine kinase: pdxK.

[Modules complete in this genome]
Pyridoxal phosphate biosynthesis, R5P + glyceraldehyde-3P + glutamine => pyridoxal-P (M00916)
